1,4-dihydroxy-2-naphthoate biosynthesis in Schaalia dentiphila ATCC 17982

Class: Quinol/quinone metabolism. Proteins placed by automatic annotation (unreviewed entries).

Sub-pathway: 1,4-dihydroxy-2-naphthoate from chorismate
Step 2 of 7: 2-succinyl-5-enolpyruvyl-6-hydroxy-3-cyclohexene-1-carboxylic-acid synthase (EC 2.2.1.9). Genes: menD (ACTODO_01114, A7BBU3)
  isochorismate + 2-oxoglutarate + H(+) = 5-enolpyruvoyl-6-hydroxy-2-succinyl-cyclohex-3-ene-1-carboxylate + CO2 [RHEA:25593]
Step 4 of 7: o-succinylbenzoate synthase (EC 4.2.1.113). Genes: menC (ACTODO_01113, A7BBU2)
  (1R,6R)-6-hydroxy-2-succinyl-cyclohexa-2,4-diene-1-carboxylate = 2-succinylbenzoate + H2O [RHEA:10196]
Step 6 of 7: 1,4-dihydroxy-2-naphthoyl-CoA synthase (EC 4.1.3.36). Genes: menB (ACTODO_01112, A7BBU1)
  2-succinylbenzoyl-CoA + H(+) = 1,4-dihydroxy-2-naphthoyl-CoA + H2O [RHEA:26562]
